Fatty acid beta-oxidation in Ruegeria intermedia

Class: Lipid metabolism. Proteins placed by automatic annotation (unreviewed entries).

Member: 3-hydroxyacyl-CoA dehydrogenase (EC 1.1.1.35). Genes: SAMN05444279_10930 (A0A1M4WM57), SAMN05444279_12652 (A0A1M5AKH0)
  a (3S)-3-hydroxyacyl-CoA + NAD(+) = a 3-oxoacyl-CoA + NADH + H(+) [RHEA:22432]
Other members. Genes: SAMN05444279_11031 (A0A1M4WYE5)
